Pyruvate oxidation in Plantibacter sp. PA-3-X8

Genome GCF_003856975.1 (Actinomycetota); 4 of 10 orthologous groups present.

- AcoB, Pyruvate/2-oxoglutarate/acetoin dehydrogenase complex, dehydrogenase (E1) component, beta subunit (COG0022; EC 1.2.4.1): EAO79_RS02770 (WP_079704170.1, 326 aa), EAO79_RS15595 (WP_124769533.1, 348 aa)
- AceF, Pyruvate/2-oxoglutarate dehydrogenase complex, dihydrolipoamide acyltransferase (E2) component (COG0508; EC 2.3.1.12): EAO79_RS02765 (WP_124767695.1, 457 aa), EAO79_RS13445 (WP_124769299.1, 487 aa), EAO79_RS15590 (WP_124769532.1, 447 aa), EAO79_RS16465 (WP_206428247.1, 1256 aa)
- AcoA, TPP-dependent pyruvate or acetoin dehydrogenase subunit alpha (COG1071; EC 1.2.4.1): EAO79_RS02775 (WP_124767696.1, 379 aa), EAO79_RS15600 (WP_124769534.1, 382 aa)
- AceE, Pyruvate dehydrogenase complex, dehydrogenase (E1) component (COG2609; EC 1.2.4.1): EAO79_RS12930 (WP_085510736.1, 908 aa)
Not found in this genome: PorA (COG0674), PorB (COG1013), PorG (COG1014), PorD (COG1144), PflD (COG1882), PDC1 (COG3961)
